DNA replication in Collinsella intestinalis

Class: Genetic information processing. Proteins placed by automatic annotation (unreviewed entries).

Member: ribonucleoside-diphosphate reductase (EC 1.17.4.1). Genes: DW682_05960 (A0A414NDL5), DW682_05955 (A0A414NDN8)
  a 2'-deoxyribonucleoside 5'-diphosphate + [thioredoxin]-disulfide + H2O = a ribonucleoside 5'-diphosphate + [thioredoxin]-dithiol [RHEA:23252]
